Or2t47d
Organism: Rattus norvegicus (translated from human by orthology)
Identifier: D3ZCW9

Regulation collected from pathway and interaction resources:
1. Foxp3 regulates transcription of Or2t47d [HTRIdb; PMID 20554955]